Phytoene biosynthesis in Streptomyces dioscori

Class: Carotenoid biosynthesis. Proteins placed by automatic annotation (unreviewed entries).

Other members. Genes: hpnD (C6Y14_29795, A0A2P8Q0R7), C6Y14_00940 (A0A2P8QEP5)
